Acetyl-CoA biosynthesis in Yoonia maricola

Class: Metabolic intermediate biosynthesis. Proteins placed by automatic annotation (unreviewed entries).

Sub-pathway: acetyl-CoA from acetate
Step 1 of 2: acetate kinase (EC 2.7.2.1). Genes: ackA (BC777_3134, A0A2M8W2I9)
  acetate + ATP = acetyl phosphate + ADP [RHEA:11352]
